# Protein biosynthesis > ribosome biogenesis > large ribosomal subunit (LSU) > LSU processome

Organism: Zea mays
Source: MapMan bin assignment (PLAZA 5.0)

Protein biosynthesis > ribosome biogenesis > large ribosomal subunit (LSU) > LSU processome > pre-60S ribosomal subunit nuclear assembly (25):
LOC100192946, LOC100280249, LOC100283854, LOC100282857, LOC100381340, LOC100276978, LOC103625805, LOC100273986, LOC100856944, LOC100382622, LOC103634879, LOC100273647, LOC100274701, LOC100274446, LOC100282591, LOC100275579, LOC100272883, LOC100502519, LOC100282095, LOC103647701, Zm00001eb053940, LOC100192696, LOC100382121, LOC103629872, LOC100280505

Protein biosynthesis > ribosome biogenesis > large ribosomal subunit (LSU) > LSU processome > pre-60S ribosomal subunit nuclear export (19):
Zm00001eb004610, LOC103630487, LOC100282271, Zm00001eb008040, LOC103635752, Zm00001eb217460, Zm00001eb054850, LOC100280453, LOC100282838, Zm00001eb026620, LOC100382327, LOC100501347, LOC100194368, LOC100194040, LOC103632850, Zm00001eb203560, LOC100502456, LOC100193047, LOC103648548

Protein biosynthesis > ribosome biogenesis > large ribosomal subunit (LSU) > LSU processome > 60S ribosomal subunit cytoplasmic maturation (11):
- LOC100501989 (uncharacterized LOC100501989)
- LOC100191678 (S-adenosyl-L-methionine-dependent methyltransferase superfamily protein)
- LOC100280219 (uncharacterized LOC100280219)
- LOC100282435 (uncharacterized 100282435)
- LOC100281088 (eukaryotic translation initiation factor 6)
- LOC103643809 (elongation factor-like GTPase 1)
- LOC100284880 (uncharacterized LOC100284880)
- LOC100282567 (eukaryotic translation initiation factor 6)
- IDP755 (uncharacterized LOC100282803)
- LOC103627666 (25S rRNA (cytosine-C(5))-methyltransferase nop2)
- LOC100191317 (TGF-beta-inducible nuclear protein 1)

Identifier: 17.1.2.2
Parent bin: Protein biosynthesis > ribosome biogenesis > large ribosomal subunit (LSU)
Child terms with annotated genes: Protein biosynthesis > ribosome biogenesis > large ribosomal subunit (LSU) > LSU processome > pre-60S ribosomal subunit nuclear assembly (25); Protein biosynthesis > ribosome biogenesis > large ribosomal subunit (LSU) > LSU processome > pre-60S ribosomal subunit nuclear export (19); Protein biosynthesis > ribosome biogenesis > large ribosomal subunit (LSU) > LSU processome > 60S ribosomal subunit cytoplasmic maturation (11)
